Pentose phosphate pathway in Candidatus Moranella endobia PCIT

Class: Carbohydrate degradation. Proteins placed by automatic annotation (unreviewed entries).

Sub-pathway: D-ribulose 5-phosphate from D-glucose 6-phosphate (oxidative stage)
Step 1 of 3: glucose-6-phosphate dehydrogenase (NADP(+)) (EC 1.1.1.49); glucose-6-phosphate dehydrogenase [NAD(P)(+)] (EC 1.1.1.363). Genes: zwf (MEPCIT_130, F7XXG2)
  D-glucose 6-phosphate + NADP(+) = 6-phospho-D-glucono-1,5-lactone + NADPH + H(+) [RHEA:15841]
Step 2 of 3: 6-phosphogluconolactonase (EC 3.1.1.31). Genes: pgl (MEPCIT_104, F7XXD8)
  6-phospho-D-glucono-1,5-lactone + H2O = 6-phospho-D-gluconate + H(+) [RHEA:12556]
